Organism: Marinicauda algicola. Proteins placed by automatic annotation (unreviewed entries).

Sub-pathway: glycine from L-serine
Step 1 of 1: glycine hydroxymethyltransferase (EC 2.1.2.1). Genes: glyA (E5163_13150, A0A4S2GY43)
  (6R)-5,10-methylene-5,6,7,8-tetrahydrofolate + glycine + H2O = (6S)-5,6,7,8-tetrahydrofolate + L-serine [RHEA:15481]

Pathway: glycine biosynthesis (amino-acid biosynthesis) in Marinicauda algicola.
